Target: Rab7a
Organism: Mus musculus (translated from human by orthology)
Evidence: text mining, prediction, high-throughput screens or automatic expansion of pathway diagrams; not curated as such by hand
Identifier: P51150
Protein name: Ras-related protein Rab-7a

Text-mined or predicted regulation:
Tbk1 (Serine/threonine-protein kinase TBK1) acts on Rab7a [REACH, Sparser; PMID 30627666, 30857122, 32408624, 32478067]
Src (Proto-oncogene tyrosine-protein kinase Src) acts on Rab7a [REACH, Sparser; PMID 32033485, 32969543]
Egf (Pro-epidermal growth factor) acts on Rab7a [Sparser; PMID 32842549]
Transcription factors without a cited paper, each regulates transcription of Rab7a: Cebpa, Ctcf, Egr1, Ets1, Fos, Foxa1, Foxp1, Gata3, Mitf, Spi1, Stat1, Tfap2c [PAZAR, DoRothEA confidence D]; Hbp1, Nfkb2, Usf2 [ReMap, DoRothEA confidence D]; Nfkb1 [ARACNe-GTEx, ReMap, DoRothEA confidence C]; Nr3c1, Yy1 [ENCODE-proximal]
Phosphorylation at Ser72 by Tbk1 [REACH, Sparser; PMID 30627666, 30857122, 32408624, 32478067]; Rab7a [Sparser; PMID 33459343]
Phosphorylation at Tyr183 by Src [REACH, Sparser; PMID 32033485, 32969543]; Rab7a [Sparser; PMID 33459343]; Egf [Sparser; PMID 32842549]